Fatty acid elongation - Camellia sinensis (tea plant)
KEGG pathway csin00062
Organism: Camellia sinensis (tea plant) (Eukaryotes > Plants > Eudicots > Tea family)
Derived from the reference map by orthology, which does not show that the pathway is active here.
Class: Metabolism > Lipid metabolism

[Reactions]
  trans-2,3-Dehydroacyl-CoA => Acyl-CoA. Acyl-CoA + NADP+ <=> trans-2,3-Dehydroacyl-CoA + NADPH + H+ (R07162, EC 1.3.1.38). Catalysed by mitochondrial enoyl-[acyl-carrier protein] reductase / trans-2-enoyl-CoA reductase: 114285574.
  trans-Hex-2-enoyl-CoA => Hexanoyl-CoA. trans-Hex-2-enoyl-CoA + NADPH + H+ <=> Hexanoyl-CoA + NADP+ (R06985, EC 1.3.1.38). Catalysed by mitochondrial enoyl-[acyl-carrier protein] reductase / trans-2-enoyl-CoA reductase: 114285574.
  trans-Oct-2-enoyl-CoA => Octanoyl-CoA. Octanoyl-CoA + NADP+ <=> trans-Oct-2-enoyl-CoA + NADPH + H+ (R03776, EC 1.3.1.38). Catalysed by mitochondrial enoyl-[acyl-carrier protein] reductase / trans-2-enoyl-CoA reductase: 114285574.
  trans-Dec-2-enoyl-CoA => Decanoyl-CoA. Decanoyl-CoA + NADP+ <=> trans-Dec-2-enoyl-CoA + NADPH + H+ (R04753, EC 1.3.1.38). Catalysed by mitochondrial enoyl-[acyl-carrier protein] reductase / trans-2-enoyl-CoA reductase: 114285574.
  2-trans-Dodecenoyl-CoA => Lauroyl-CoA. Lauroyl-CoA + NADP+ <=> 2-trans-Dodecenoyl-CoA + NADPH + H+ (R03856, EC 1.3.1.38). Catalysed by mitochondrial enoyl-[acyl-carrier protein] reductase / trans-2-enoyl-CoA reductase: 114285574.
  trans-Tetradec-2-enoyl-CoA => Tetradecanoyl-CoA. Tetradecanoyl-CoA + NADP+ <=> trans-Tetradec-2-enoyl-CoA + NADPH + H+ (R03989, EC 1.3.1.38). Catalysed by mitochondrial enoyl-[acyl-carrier protein] reductase / trans-2-enoyl-CoA reductase: 114285574.
  trans-Hexadec-2-enoyl-CoA => Palmitoyl-CoA. Palmitoyl-CoA + NADP+ <=> trans-Hexadec-2-enoyl-CoA + NADPH + H+ (R01278, EC 1.3.1.38). Catalysed by mitochondrial enoyl-[acyl-carrier protein] reductase / trans-2-enoyl-CoA reductase: 114285574.
  Palmitoyl-CoA => Hexadecanoic acid. Palmitoyl-CoA + H2O <=> CoA + Hexadecanoic acid (R01274, EC 3.1.2.2, 3.1.2.22). Catalysed by acyl-coenzyme A thioesterase 1/2/4: 114294903; palmitoyl-protein thioesterase: 114283815, 114307089, 114311717, 114313727, 114319624.
  Malonyl-CoA + Very-long-chain acyl-CoA => Very-long-chain 3-oxoacyl-CoA. Very-long-chain acyl-CoA + Malonyl-CoA <=> Very-long-chain 3-oxoacyl-CoA + CO2 + CoA (R10825, EC 2.3.1.199). Catalysed by 3-ketoacyl-CoA synthase: 114258495, 114258498, 114260727, 114261407, 114264924, KCS1 (114266452), 114268231, 114271000, 114273263, 114274810, 114274813, 114281901, 114284735, KCS3 (114288545), KCS10 (114293279), 114298049, 114298669, 114301904, 114308344, 114314320, 114320114, 114320930, 114321706, 114321707, 114323306, KCS20 (114323343).
  Very-long-chain 3-oxoacyl-CoA => Very-long-chain (3R)-3-hydroxyacyl-CoA. Very-long-chain (3R)-3-hydroxyacyl-CoA + NADP+ <=> Very-long-chain 3-oxoacyl-CoA + NADPH + H+ (R10826, EC 1.1.1.330). Catalysed by 17beta-estradiol 17-dehydrogenase / very-long-chain 3-oxoacyl-CoA reductase: 114274543, 114280705, 114298494, 114314729, 114314741, KCR1 (114316241), 114318263, 114320051, 114323408.
  Very-long-chain (3R)-3-hydroxyacyl-CoA => Very-long-chain trans-2,3-dehydroacyl-CoA. Very-long-chain (3R)-3-hydroxyacyl-CoA <=> Very-long-chain trans-2,3-dehydroacyl-CoA + H2O (R10827, EC 4.2.1.134). Catalysed by very-long-chain (3R)-3-hydroxyacyl-CoA dehydratase: PAS2 (114267780), 114278065.
  Very-long-chain trans-2,3-dehydroacyl-CoA => Long-chain acyl-CoA. Very-long-chain acyl-CoA + NADP+ <=> Very-long-chain trans-2,3-dehydroacyl-CoA + NADPH + H+ (R10828, EC 1.3.1.93). Catalysed by very-long-chain enoyl-CoA reductase: CER10 (114318803).
  Long-chain acyl-CoA => Long-chain fatty acid. Long-chain acyl-CoA + H2O <=> Long-chain fatty acid + CoA (R09450, EC 3.1.2.2). Catalysed by acyl-coenzyme A thioesterase 1/2/4: 114294903.

[Compounds on the reference map, across all species]
Acetyl-CoA; Acyl-CoA; Malonyl-CoA; Butanoyl-CoA; Palmitoyl-CoA; Fatty acid; Hexadecanoic acid; 3-Oxoacyl-CoA; 2,3-Dehydroacyl-CoA; Long-chain fatty acid; (3S)-3-Hydroxyacyl-CoA; trans-2,3-Dehydroacyl-CoA; Lauroyl-CoA; Octanoyl-CoA; Tetradecanoyl-CoA; Long-chain acyl-CoA; 2-trans-Dodecenoyl-CoA; (S)-3-Hydroxyhexadecanoyl-CoA; 3-Oxopalmitoyl-CoA; (S)-3-Hydroxytetradecanoyl-CoA; 3-Oxotetradecanoyl-CoA; (S)-3-Hydroxydodecanoyl-CoA; 3-Oxododecanoyl-CoA; (S)-Hydroxydecanoyl-CoA; 3-Oxodecanoyl-CoA; (S)-3-Hydroxyoctanoyl-CoA; 3-Oxooctanoyl-CoA; (S)-Hydroxyhexanoyl-CoA; 3-Oxohexanoyl-CoA; Hexanoyl-CoA; trans-Hex-2-enoyl-CoA; trans-Hexadec-2-enoyl-CoA; trans-Tetradec-2-enoyl-CoA; Decanoyl-CoA; trans-Dec-2-enoyl-CoA; trans-Oct-2-enoyl-CoA; Very-long-chain acyl-CoA; Very-long-chain 3-oxoacyl-CoA; Very-long-chain (3R)-3-hydroxyacyl-CoA; Very-long-chain trans-2,3-dehydroacyl-CoA

[Modules complete in this genome]
  Fatty acid elongation in endoplasmic reticulum (M00415)

[Related pathways]
  Fatty acid degradation; Cutin, suberine and wax biosynthesis
